Organism: Trueperella bernardiae. Proteins placed by automatic annotation (unreviewed entries).

Member: aconitate hydratase (EC 4.2.1.3). Genes: acnA (AQZ59_00229, A0A0W1KMZ5)
  citrate = D-threo-isocitrate [RHEA:10336]
Member: 3-isopropylmalate dehydratase (EC 4.2.1.33). Genes: leuC (AQZ59_01161, A0A0W1KJT9)
  (2R,3S)-3-isopropylmalate = (2S)-2-isopropylmalate [RHEA:32287]

Pathway: propanoate degradation (organic acid metabolism) in Trueperella bernardiae.
